Threonine biosynthesis in Sneathiella aquimaris 216LB-ZA1-12

Genome GCF_026409565.1 (Alphaproteobacteria); 2 of 3 orthologous groups present.

- SrkA, Homoserine kinase (COG2334; EC 2.7.1.39): OIR97_RS05325 (WP_169544554.1, 324 aa)
- ThrC, Threonine synthase (COG0498; EC 4.2.3.1): OIR97_RS04390 (WP_169546371.1, 407 aa), OIR97_RS05285 (WP_169544546.1, 466 aa)
Not found in this genome: ThrB (COG0083)
